Organism: Croceicoccus marinus. Proteins placed by automatic annotation (unreviewed entries).

Sub-pathway: L-serine from 3-phospho-D-glycerate
Step 1 of 3: phosphoglycerate dehydrogenase (EC 1.1.1.95); 2-oxoglutarate reductase (EC 1.1.1.399). Genes: A9D14_07380 (A0A1Z1FBI6)
  (2R)-3-phosphoglycerate + NAD(+) = 3-phosphooxypyruvate + NADH + H(+) [RHEA:12641]
  (R)-2-hydroxyglutarate + NAD(+) = 2-oxoglutarate + NADH + H(+) [RHEA:49612]
Step 2 of 3: phosphoserine transaminase (EC 2.6.1.52). Genes: A9D14_07385 (A0A1Z1FB51)
  O-phospho-L-serine + 2-oxoglutarate = 3-phosphooxypyruvate + L-glutamate [RHEA:14329]
Step 3 of 3: phosphoserine phosphatase (EC 3.1.3.3). Genes: A9D14_06080 (A0A1Z1FAP0)
  O-phospho-L-serine + H2O = L-serine + phosphate [RHEA:21208]
  O-phospho-D-serine + H2O = D-serine + phosphate [RHEA:24873]

Pathway: L-serine biosynthesis (amino-acid biosynthesis) in Croceicoccus marinus.
